Terpenoid backbone biosynthesis in unclassified RF39 Mollicutes (metagenomic species pangenome msp_1232)
Subsystem of Gut microbiome atlas model msp_1232, a genome-scale metabolic model of unclassified RF39 Mollicutes (metagenomic species pangenome msp_1232). It holds 13 reactions.
The model file names no subsystems; reactions are grouped by the subsystem or pathway that their identifiers have in BiGG, VMH, KEGG or MetaCyc, so a group may be only a fragment of its pathway.

1. (R)-Mevalonate:NAD+ oxidoreductase (CoA-acetylating) (rxn01500), EC 1.1.1.88
   2 NAD + CoA + Mevalonic acid ⇌ 2 NADH + 2 H+ + HMG-CoA  (cytosol)

2. ATP:(R)-5-phosphomevalonate phosphotransferase (rxn02322), EC 2.7.4.2
   ATP + 5-phosphomevalonate ⇌ ADP + 5-diphosphomevalonate  (cytosol)

3. ATP:(R)-5-diphosphomevalonate carboxy-lyase (dehydrating) (rxn00829), EC 4.1.1.33
   ATP + 5-diphosphomevalonate → ADP + Phosphate + CO2 + Isopentenyldiphosphate  (cytosol)

4. Isopentenyl-diphosphate delta3-delta2-isomerase (rxn00830), EC 5.3.3.2
   Isopentenyldiphosphate ⇌ DMAPP  (cytosol)

5. Dimethylallyl-diphosphate:isopentenyl-diphosphate (rxn01213), EC 2.5.1.1, 2.5.1.10, 2.5.1.29
   Isopentenyldiphosphate + DMAPP → PPi + Geranyldiphosphate  (cytosol)

6. Geranyl-diphosphate:isopentenyl-diphosphate geranyltrans-transferase (rxn01466), EC 2.5.1.1, 2.5.1.10, 2.5.1.29
   Isopentenyldiphosphate + Geranyldiphosphate → PPi + Farnesyldiphosphate  (cytosol)

7. trans,trans-Farnesyl-diphosphate:isopentenyl-diphosphate (rxn01486), EC 2.5.1.29
   Isopentenyldiphosphate + Farnesyldiphosphate → PPi + Geranylgeranyl diphosphate  (cytosol)

8. Hexaprenyl-pyrophosphate-synthase (rxn13477), EC 2.5.1.83
   3 Isopentenyldiphosphate + Farnesyldiphosphate → 3 PPi + all-trans-Hexaprenyl diphosphate  (cytosol)

9. di-trans,poly-cis-Decaprenyl-diphosphate:isopentenyl-diphosphate (rxn04308), EC 2.5.1.31
   7 Isopentenyldiphosphate + trans,trans,cis-Geranylgeranyl diphosphate → 7 PPi + Bactoprenyl diphosphate  (cytosol)

10. CTP: 2-C-Methyl-D-erythritol 4-phosphate cytidylyltransferase (rxn03907), EC 2.7.7.60
   CTP + 2-C-methyl-D-erythritol4-phosphate ⇌ PPi + 4--cytidine5-diphospho-2-C-methyl-D-erythritol  (cytosol)

11. 2-Phospho-4-(cytidine 5'-diphospho)-2-C-methyl-D-erythritol (rxn03910), EC 4.6.1.12
   CMP + 2-C-methyl-D-erythritol2-4-cyclodiphosphate → 2-phospho-4--cytidine5-diphospho-2-C-methyl-D-erythritol  (cytosol)

12. isopentenyl-diphosphate:NAD(P)+ oxidoreductase (rxn04113), EC 1.17.1.2
   NADPH + H+ + 1-Hydroxy-2-methyl-2-butenyl 4-diphosphate → H2O + NADP + Isopentenyldiphosphate  (cytosol)

13. 1-hydroxy-2-methyl-2-(E)-butenyl 4-diphosphate reductase (dmpp) (rxn08352), EC 1.17.1.2
   NADH + H+ + 1-Hydroxy-2-methyl-2-butenyl 4-diphosphate → H2O + NAD + DMAPP  (cytosol)